A KEGG organism pathway
Organism: Thermodesulfovibrio yellowstonii (Prokaryotes > Bacteria > Nitrospirota > Thermodesulfovibrio)
Projected from a reference pathway through KEGG orthologs, so not all of it need apply to this organism.

Reaction sequence 1 (genes listed for only part of it)
1) L-Aspartate => 4-Phospho-L-aspartate. ATP + L-Aspartate <=> ADP + 4-Phospho-L-aspartate (R00480, EC 2.7.2.4). Catalysed by aspartate kinase: THEYE_A1522.
2) 4-Phospho-L-aspartate => L-Aspartate 4-semialdehyde. L-Aspartate 4-semialdehyde + Orthophosphate + NADP+ <=> 4-Phospho-L-aspartate + NADPH + H+ (R02291, EC 1.2.1.11). Catalysed by aspartate-semialdehyde dehydrogenase: asd (THEYE_A0113).
3) L-Aspartate 4-semialdehyde <=> L-Homoserine. L-Homoserine + NAD+ <=> L-Aspartate 4-semialdehyde + NADH + H+ (R01773, EC 1.1.1.3). Catalysed by homoserine dehydrogenase: THEYE_A1986. Alternatively: L-Homoserine + NADP+ <=> L-Aspartate 4-semialdehyde + NADPH + H+ (R01775, EC 1.1.1.3). Catalysed by homoserine dehydrogenase: THEYE_A1986.
4) L-Homoserine <=> O-Succinyl-L-homoserine. Reaction R01777. No gene is listed for this step.
5) O-Succinyl-L-homoserine => L-Cystathionine. Reaction R03260. No gene is listed for this step.
6) From the product of step 3: L-Homoserine => O-Phospho-L-homoserine. Reaction R01771. No gene is listed for this step.
7) O-Phospho-L-homoserine => L-Cystathionine. Reaction R13363. No gene is listed for this step.
8) L-Cystathionine => L-Homocysteine. Reaction R01286. No gene is listed for this step.
9) L-Homocysteine => L-Methionine. 5-Methyltetrahydropteroyltri-L-glutamate + L-Homocysteine <=> Tetrahydropteroyltri-L-glutamate + L-Methionine (R04405, EC 2.1.1.14). Catalysed by 5-methyltetrahydropteroyltriglutamate--homocysteine methyltransferase: metE (THEYE_A0504).

Reaction sequence 2 (genes listed for only part of it)
1) L-Methionine => S-Adenosyl-L-methionine. Orthophosphate + Diphosphate + S-Adenosyl-L-methionine <=> ATP + L-Methionine + H2O (R00177, EC 2.5.1.6). Catalysed by S-adenosylmethionine synthetase: metK (THEYE_A0112).
2) S-Adenosyl-L-methionine => S-Adenosyl-L-homocysteine. Reaction R04858. No gene is listed for this step.
3) S-Adenosyl-L-homocysteine => L-Homocysteine. S-Adenosyl-L-homocysteine + H2O <=> Adenosine + L-Homocysteine (R00192, EC 3.13.2.1). Catalysed by adenosylhomocysteinase: ahcY (THEYE_A0111).
4) L-Serine + L-Homocysteine => L-Cystathionine. Reaction R01290. No gene is listed for this step.

Further reactions
- S-Adenosyl-L-methionine => S-Adenosylmethioninamine. S-Adenosyl-L-methionine + H+ <=> S-Adenosylmethioninamine + CO2 (R00178, EC 4.1.1.50). Catalysed by S-adenosylmethionine decarboxylase: THEYE_A0245.
- S-Adenosylmethioninamine => 5'-Methylthioadenosine. S-Adenosylmethioninamine + Putrescine <=> 5'-Methylthioadenosine + Spermidine (R01920, EC 2.5.1.16). Catalysed by spermidine synthase: THEYE_A0246, speE (THEYE_A1761).
- 5'-Methylthioadenosine => S-Methyl-5-thio-D-ribose 1-phosphate. 5'-Methylthioadenosine + Orthophosphate <=> Adenine + S-Methyl-5-thio-D-ribose 1-phosphate (R01402, EC 2.4.2.28). Catalysed by purine-nucleoside/S-methyl-5'-thioadenosine phosphorylase / adenosine deaminase: THEYE_A1535.
- S-Methyl-5-thio-D-ribose 1-phosphate <=> S-Methyl-5-thio-D-ribulose 1-phosphate (R04420, EC 5.3.1.23). Catalysed by methylthioribose-1-phosphate isomerase: THEYE_A1501.
- 5'-Methylthioadenosine => 5'-S-Methyl-5'-thioinosine. 5'-Methylthioadenosine + H2O <=> 5'-S-Methyl-5'-thioinosine + Ammonia (R09660, EC 3.5.4.31). Catalysed by 5-methylthioadenosine/S-adenosylhomocysteine deaminase: THEYE_A1213.
- 5'-S-Methyl-5'-thioinosine => S-Methyl-5-thio-D-ribose 1-phosphate. 5'-S-Methyl-5'-thioinosine + Orthophosphate <=> Hypoxanthine + S-Methyl-5-thio-D-ribose 1-phosphate (R09668, EC 2.4.2.44). Catalysed by 5'-methylthioinosine phosphorylase: THEYE_A0977.
- L-Aspartate 4-semialdehyde => L-Homocysteine. Hydrogen sulfide + L-Aspartate 4-semialdehyde + 2 Reduced ferredoxin + 2 H+ <=> L-Homocysteine + H2O + 2 Oxidized ferredoxin (R12505, EC 2.8.1.16). Catalysed by L-aspartate semialdehyde sulfurtransferase ferredoxin: THEYE_A1680.
- S-Inosyl-L-homocysteine => S-Adenosyl-L-homocysteine. S-Adenosyl-L-homocysteine + H2O <=> S-Inosyl-L-homocysteine + Ammonia (R00193, EC 3.5.4.28). Catalysed by 5-methylthioadenosine/S-adenosylhomocysteine deaminase: THEYE_A1213.
- 2-Oxobutanoate <=> (S)-2-Aminobutanoate. (S)-2-Aminobutanoate + 2-Oxoglutarate <=> 2-Oxobutanoate + L-Glutamate (R10991, EC 2.6.1.42). Catalysed by branched-chain amino acid aminotransferase: ilvE (THEYE_A1153).
- 3-Sulfino-L-alanine => 3-Sulfinylpyruvate. 3-Sulfino-L-alanine + 2-Oxoglutarate <=> 3-Sulfinylpyruvate + L-Glutamate (R02619, EC 2.6.1.1). Catalysed by aspartate aminotransferase: THEYE_A0342.
- L-Cysteine <=> Mercaptopyruvate. L-Cysteine + 2-Oxoglutarate <=> Mercaptopyruvate + Glutamate (R00896, EC 2.6.1.1). Catalysed by aspartate aminotransferase: THEYE_A0342.
- L-Cysteate <=> 3-Sulfopyruvate. L-Cysteate + 2-Oxoglutarate <=> 3-Sulfopyruvate + L-Glutamate (R02433, EC 2.6.1.1). Catalysed by aspartate aminotransferase: THEYE_A0342.
- 3-Phosphonooxypyruvate <=> 3-Phospho-D-glycerate. 3-Phospho-D-glycerate + NAD+ <=> 3-Phosphonooxypyruvate + NADH + H+ (R01513, EC 1.1.1.95). Catalysed by D-3-phosphoglycerate dehydrogenase / 2-oxoglutarate reductase: serA (THEYE_A0937).
- O-Acetyl-L-serine => S-Sulfo-L-cysteine. O-Acetyl-L-serine + Thiosulfate <=> S-Sulfo-L-cysteine + Acetate (R03132, EC 2.5.1.144). Catalysed by S-sulfo-L-cysteine synthase (O-acetyl-L-serine-dependent): THEYE_A0968.
- (2R)-3-Sulfolactate <=> 3-Sulfopyruvate. (2R)-3-Sulfolactate + NAD+ <=> 3-Sulfopyruvate + NADH + H+ (R07136, EC 1.1.1.37). Catalysed by malate dehydrogenase: mdh1 (THEYE_A1587), mdh2 (THEYE_A1639).

This pathway is Cysteine and methionine metabolism - Thermodesulfovibrio yellowstonii.
KEGG pathway tye00270
Class: Metabolism > Amino acid metabolism
